# Lysine degradation - Streptomyces collinus
KEGG pathway sci00310
Organism: Streptomyces collinus (Prokaryotes > Bacteria > Actinomycetota > Streptomyces)
The steps and any description are KEGG's general ones. This genome's genes are matched to them by orthology.
Only part of this genome's gene assignments is listed here.
Class: Metabolism > Amino acid metabolism

Lysine degradation, bacteria, L-lysine => glutarate => succinate/acetyl-CoA (module M00957, partly present)
1. L-Lysine => 5-Aminopentanamide. L-Lysine + Oxygen <=> 5-Aminopentanamide + CO2 + H2O (R00449, EC 1.13.12.2). Catalysed by lysine 2-monooxygenase: B446_07515.
2. 5-Aminopentanamide => 5-Aminopentanoate. 5-Aminopentanamide + H2O <=> 5-Aminopentanoate + Ammonia (R02273, EC 3.5.1.30). Catalysed by 5-aminopentanamidase: B446_07520.
3. 5-Aminopentanoate <=> 5-Oxopentanoate. 5-Aminopentanoate + 2-Oxoglutarate <=> 5-Oxopentanoate + L-Glutamate (R02274, EC 2.6.1.48). Catalysed by 4-aminobutyrate aminotransferase / (S)-3-amino-2-methylpropionate transaminase / 5-aminovalerate transaminase: B446_26610.
4. 5-Oxopentanoate <=> Glutarate. 5-Oxopentanoate + NAD+ + H2O <=> Glutarate + NADH + H+ (R02401, EC 1.2.1.20). Catalysed by succinate-semialdehyde dehydrogenase / glutarate-semialdehyde dehydrogenase: gabD1 (B446_06300), gabD2 (B446_22440), B446_31585.
5. Glutarate + 2-Oxoglutarate => (S)-2-Hydroxyglutarate + Succinate. Reaction R12216.
6. (S)-2-Hydroxyglutarate => 2-Oxoglutarate. (S)-2-Hydroxyglutarate + Quinone <=> 2-Oxoglutarate + Hydroquinone (R12217, EC 1.1.5.13). Catalysed by (S)-2-hydroxyglutarate dehydrogenase: B446_18235.
7. From the product of step 4: Glutarate => Glutaryl-CoA. Reaction R13035.
8. Glutaryl-CoA => Crotonoyl-CoA. Glutaryl-CoA + Electron-transferring flavoprotein <=> Crotonoyl-CoA + Reduced electron-transferring flavoprotein + CO2 (R02488, EC 1.3.8.6). Catalysed by glutaryl-CoA dehydrogenase: B446_09070.
9. Crotonoyl-CoA => (S)-3-Hydroxybutanoyl-CoA. (S)-3-Hydroxybutanoyl-CoA <=> Crotonoyl-CoA + H2O (R03026, EC 4.2.1.17). Catalysed by enoyl-CoA hydratase: B446_25590; 3-hydroxyacyl-CoA dehydrogenase / enoyl-CoA hydratase / 3-hydroxybutyryl-CoA epimerase: B446_30710.
10. (S)-3-Hydroxybutanoyl-CoA <=> Acetoacetyl-CoA. (S)-3-Hydroxybutanoyl-CoA + NAD+ <=> Acetoacetyl-CoA + NADH + H+ (R01975, EC 1.1.1.35). Catalysed by 3-hydroxyacyl-CoA dehydrogenase / enoyl-CoA hydratase / 3-hydroxybutyryl-CoA epimerase: B446_30710.
11. Acetoacetyl-CoA => Acetyl-CoA. 2 Acetyl-CoA <=> CoA + Acetoacetyl-CoA (R00238, EC 2.3.1.16, 2.3.1.9). Catalysed by acetyl-CoA C-acetyltransferase: B446_04705, B446_10585, B446_12245, B446_16010, B446_25310, B446_30705.

Further reactions
Enzyme N6-(dihydrolipoyl)lysine => Enzyme N6-(lipoyl)lysine. Enzyme N6-(dihydrolipoyl)lysine + NAD+ <=> Enzyme N6-(lipoyl)lysine + NADH + H+ (R07618, EC 1.8.1.4). Catalysed by dihydrolipoyl dehydrogenase: B446_11425.
Cadaverine => 5-Aminopentanal. Cadaverine + 2-Oxoglutarate <=> 5-Aminopentanal + L-Glutamate (R12214, EC 2.6.1.82). Catalysed by putrescine aminotransferase: B446_27950.
L-Lysine => N6-(L-1,3-Dicarboxypropyl)-L-lysine. N6-(L-1,3-Dicarboxypropyl)-L-lysine + NAD+ + H2O <=> L-Lysine + 2-Oxoglutarate + NADH + H+ (R00715, EC 1.5.1.7). Catalysed by saccharopine dehydrogenase (NAD+, L-lysine forming): B446_30345.
4-Trimethylammoniobutanal => 4-Trimethylammoniobutanoate. 4-Trimethylammoniobutanal + NAD+ + H2O <=> 4-Trimethylammoniobutanoate + NADH + H+ (R03283, EC 1.2.1.3). Catalysed by aldehyde dehydrogenase (NAD+): B446_08860, B446_12175, B446_20630, B446_23045.
